CTP biosynthesis via de novo pathway in Fusarium tjaetaba

Class: Pyrimidine metabolism. Proteins placed by automatic annotation (unreviewed entries).

Sub-pathway: CTP from UDP
Step 2 of 2: CTP synthase (glutamine hydrolyzing) (EC 6.3.4.2). Genes: FTJAE_9988 (A0A8H5VJ75)
  UTP + L-glutamine + ATP + H2O = CTP + L-glutamate + ADP + phosphate + 2 H(+) [RHEA:26426]
